Nicotinate and nicotinamide metabolism - Culex quinquefasciatus (southern house mosquito)
KEGG pathway cqu00760
Organism: Culex quinquefasciatus (southern house mosquito) (Eukaryotes > Animals > Insects > Diptera)
Projected from a reference pathway through KEGG orthologs, so not all of it need apply to this organism.
Class: Metabolism > Metabolism of cofactors and vitamins

Reactions:
* Nicotinate D-ribonucleotide <=> Deamino-NAD+. ATP + Nicotinate D-ribonucleotide <=> Diphosphate + Deamino-NAD+ (R03005, EC 2.7.7.1, 2.7.7.18). Catalysed by nicotinamide mononucleotide adenylyltransferase: CpipJ_CPIJ015320.
* Deamino-NAD+ => NAD+. ATP + Deamino-NAD+ + L-Glutamine + H2O <=> AMP + Diphosphate + NAD+ + L-Glutamate (R00257, EC 6.3.5.1). Catalysed by NAD+ synthase (glutamine-hydrolysing): CpipJ_CPIJ018506, CpipJ_CPIJ018507.
* Nicotinate D-ribonucleotide <=> Nicotinate. Nicotinate D-ribonucleotide + Diphosphate + ADP + Orthophosphate <=> Nicotinate + 5-Phospho-alpha-D-ribose 1-diphosphate + ATP + H2O + H+ (R01724, EC 6.3.4.21). Catalysed by nicotinate phosphoribosyltransferase: CpipJ_CPIJ000363, CpipJ_CPIJ000364.
* Nicotinate D-ribonucleotide => Nicotinate D-ribonucleoside. Nicotinate D-ribonucleotide + H2O <=> Nicotinate D-ribonucleoside + Orthophosphate (R03346, EC 3.1.3.5). Catalysed by 5'-nucleotidase: CpipJ_CPIJ012957, CpipJ_CPIJ014113; 5'-nucleotidase: CpipJ_CPIJ015744.
* Nicotinate D-ribonucleoside <=> Nicotinate. Nicotinate D-ribonucleoside + Orthophosphate <=> Nicotinate + alpha-D-Ribose 1-phosphate + H+ (R02295, EC 2.4.2.1). Catalysed by purine-nucleoside phosphorylase: CpipJ_CPIJ007359, CpipJ_CPIJ015947.
* Nicotinate D-ribonucleoside => Nicotinate D-ribonucleotide. Nicotinate D-ribonucleotide + ADP <=> Nicotinate D-ribonucleoside + ATP (R03347, EC 2.7.1.173). Catalysed by nicotinamide/nicotinate riboside kinase: CpipJ_CPIJ000458.
* NAD+ => Nicotinamide. NAD+ + H2O <=> Nicotinamide + ADP-ribose (R00102, EC 3.2.2.6). Catalysed by NAD(+) hydrolase SARM1: CpipJ_CPIJ004908.
* Nicotinamide D-ribonucleotide <=> NAD+. ATP + Nicotinamide D-ribonucleotide <=> Diphosphate + NAD+ (R00137, EC 2.7.7.1, 2.7.7.18). Catalysed by nicotinamide mononucleotide adenylyltransferase: CpipJ_CPIJ015320.
* NAD+ => NADP+. ATP + NAD+ <=> ADP + NADP+ (R00104, EC 2.7.1.23). Catalysed by NAD+ kinase: CpipJ_CPIJ008984, CpipJ_CPIJ018515.
* NAD+ => Nicotinamide. NAD+ + Histone N6-acetyl-L-lysine + H2O <=> Nicotinamide + Histone-L-lysine + O-Acetyl-ADP-ribose + H+ (R10633, EC 2.3.1.286). Catalysed by NAD-dependent protein deacetylase sirtuin 2: CpipJ_CPIJ016710; NAD-dependent protein deacetylase/lipoamidase sirtuin 4: CpipJ_CPIJ001373; NAD-dependent protein deacetylase sirtuin 6: CpipJ_CPIJ016671; NAD-dependent protein deacetylase sirtuin 7: CpipJ_CPIJ006726.
* NAD+ => Nicotinamide. NAD+ + Protein N6-acetyl-L-lysine + H2O <=> Nicotinamide + Protein lysine + O-Acetyl-ADP-ribose + H+ (R10634, EC 2.3.1.286). Catalysed by NAD-dependent protein deacetylase sirtuin 2: CpipJ_CPIJ016710; NAD-dependent protein deacetylase/lipoamidase sirtuin 4: CpipJ_CPIJ001373; NAD-dependent protein deacetylase sirtuin 6: CpipJ_CPIJ016671; NAD-dependent protein deacetylase sirtuin 7: CpipJ_CPIJ006726.
* NAD+ <=> NADP+. NADPH + NAD+ + H+ <=> NADP+ + NADH + H+ (R13176, EC 7.1.1.1). Catalysed by proton-translocating NAD(P)+ transhydrogenase: CpipJ_CPIJ003305.
* Nicotinamide D-ribonucleotide => Nicotinamide-beta-riboside. Nicotinamide D-ribonucleotide + H2O <=> Nicotinamide-beta-riboside + Orthophosphate (R02323, EC 3.1.3.5). Catalysed by 5'-nucleotidase: CpipJ_CPIJ012957, CpipJ_CPIJ014113; 5'-nucleotidase: CpipJ_CPIJ015744.
* Nicotinamide-beta-riboside <=> Nicotinamide. Nicotinamide-beta-riboside + Orthophosphate <=> Nicotinamide + alpha-D-Ribose 1-phosphate (R02294, EC 2.4.2.1). Catalysed by purine-nucleoside phosphorylase: CpipJ_CPIJ007359, CpipJ_CPIJ015947.
* Nicotinamide-beta-riboside => Nicotinamide D-ribonucleotide. ATP + Nicotinamide-beta-riboside <=> ADP + Nicotinamide D-ribonucleotide (R02324, EC 2.7.1.22). Catalysed by nicotinamide/nicotinate riboside kinase: CpipJ_CPIJ000458.
